Organism: Chaetops frenatus. Proteins placed by automatic annotation (unreviewed entries).

Member: 4-hydroxybenzoate polyprenyltransferase (EC 2.5.1.39). Genes: Ubiad1 (CHAFRE_R10119, A0A7L3EB73)
  all-trans-decaprenyl diphosphate + 4-hydroxybenzoate = 4-hydroxy-3-(all-trans-decaprenyl)benzoate + diphosphate [RHEA:44564]
  menadiol + (2E,6E,10E)-geranylgeranyl diphosphate = menaquinol-4 + diphosphate [RHEA:74083]
Other members. Genes: Coq8a (CHAFRE_R12894, A0A7L3EGR4), Coq9 (CHAFRE_R12015, A0A7L3EP66)

Pathway: ubiquinone biosynthesis (cofactor biosynthesis) in Chaetops frenatus.
